Protein modification > phosphorylation > protein serine/threonine phosphatase superfamily > PPP Fe-Zn-dependent phosphatase families > PP4-class phosphatase complex > regulatory component PP4R3
Cardamine hirsuta, MapMan bin assignment (PLAZA 5.0)

Identifier: 18.4.25.1.3.3
Parent bin: Protein modification > phosphorylation > protein serine/threonine phosphatase superfamily > PPP Fe-Zn-dependent phosphatase families > PP4-class phosphatase complex

Genes assigned to this bin (2):
- CARHR081270
- CARHR182140
